A KEGG organism pathway
Organism: Dickeya parazeae (Prokaryotes > Bacteria > Enterobacteria > Dickeya)
Genes are placed on KEGG's reference pathway by orthology. The organism may not use every step.

Reaction sequence 1 (genes listed for only part of it)
1) GTP => Formamidopyrimidine nucleoside triphosphate. GTP + H2O <=> Formamidopyrimidine nucleoside triphosphate (R00428, EC 3.5.4.16). Catalysed by GTP cyclohydrolase IA: Dd586_2340.
2) Formamidopyrimidine nucleoside triphosphate => 2,5-Diaminopyrimidine nucleoside triphosphate. Formamidopyrimidine nucleoside triphosphate + H2O <=> 2,5-Diaminopyrimidine nucleoside triphosphate + Formate (R05046, EC 3.5.4.16). Catalysed by GTP cyclohydrolase IA: Dd586_2340.
3) 2,5-Diaminopyrimidine nucleoside triphosphate <=> 2,5-Diamino-6-(5'-triphosphoryl-3',4'-trihydroxy-2'-oxopentyl)-amino-4-oxopyrimidine (R05048, EC 3.5.4.16). Catalysed by GTP cyclohydrolase IA: Dd586_2340.
4) 2,5-Diamino-6-(5'-triphosphoryl-3',4'-trihydroxy-2'-oxopentyl)-amino-4-oxopyrimidine => 7,8-Dihydroneopterin 3'-triphosphate. 7,8-Dihydroneopterin 3'-triphosphate + H2O <=> 2,5-Diamino-6-(5'-triphosphoryl-3',4'-trihydroxy-2'-oxopentyl)-amino-4-oxopyrimidine (R04639, EC 3.5.4.16). Catalysed by GTP cyclohydrolase IA: Dd586_2340.
5) 7,8-Dihydroneopterin 3'-triphosphate => Dihydroneopterin phosphate. 7,8-Dihydroneopterin 3'-triphosphate + H2O <=> Dihydroneopterin phosphate + Diphosphate (R04638, EC 3.6.1.67). Catalysed by dihydroneopterin triphosphate diphosphatase: Dd586_2201.
6) Dihydroneopterin phosphate => 7,8-Dihydroneopterin. Reaction R04621. No gene is listed for this step.
  Alternative to steps 5-6: 7,8-Dihydroneopterin 3'-triphosphate => 7,8-Dihydroneopterin. 7,8-Dihydroneopterin 3'-triphosphate + 3 H2O <=> 7,8-Dihydroneopterin + 3 Orthophosphate (R04620, EC 3.1.3.1). Catalysed by alkaline phosphatase: Dd586_3951.
7) 7,8-Dihydroneopterin => 6-(Hydroxymethyl)-7,8-dihydropterin. 7,8-Dihydroneopterin <=> Glycolaldehyde + 6-(Hydroxymethyl)-7,8-dihydropterin (R03504, EC 4.1.2.25). Catalysed by 7,8-dihydroneopterin aldolase/epimerase/oxygenase: Dd586_3349.
8) 6-(Hydroxymethyl)-7,8-dihydropterin => 6-Hydroxymethyl-7,8-dihydropterin diphosphate. ATP + 6-(Hydroxymethyl)-7,8-dihydropterin <=> AMP + 6-Hydroxymethyl-7,8-dihydropterin diphosphate (R03503, EC 2.7.6.3). Catalysed by 2-amino-4-hydroxy-6-hydroxymethyldihydropteridine diphosphokinase: Dd586_3141.
9) From the product of step 7: 6-(Hydroxymethyl)-7,8-dihydropterin => Dihydropteroate. 6-(Hydroxymethyl)-7,8-dihydropterin + 4-Aminobenzoate <=> Dihydropteroate + H2O (R03066, EC 2.5.1.15). Catalysed by dihydropteroate synthase: Dd586_0595.
10) From the product of step 8: 6-Hydroxymethyl-7,8-dihydropterin diphosphate => Dihydropteroate. 6-Hydroxymethyl-7,8-dihydropterin diphosphate + 4-Aminobenzoate <=> Diphosphate + Dihydropteroate (R03067, EC 2.5.1.15). Catalysed by dihydropteroate synthase: Dd586_0595.
11) Dihydropteroate => Dihydrofolate. ATP + Dihydropteroate + L-Glutamate <=> ADP + Orthophosphate + Dihydrofolate (R02237, EC 6.3.2.12, 6.3.2.17). Catalysed by dihydrofolate synthase / folylpolyglutamate synthase: Dd586_2770.
12) Dihydrofolate <=> Tetrahydrofolate. Tetrahydrofolate + NAD+ <=> Dihydrofolate + NADH + H+ (R00936, EC 1.5.1.3). Catalysed by dihydrofolate reductase: Dd586_3577. Alternatively: Tetrahydrofolate + NADP+ <=> Dihydrofolate + NADPH + H+ (R00939, EC 1.5.1.3). Catalysed by dihydrofolate reductase: Dd586_3577.

Reaction sequence 2
1) GTP => Formamidopyrimidine nucleoside triphosphate. Reaction R00428 (Dd586_2340), as in step 1 of reaction sequence 1.
2) Formamidopyrimidine nucleoside triphosphate => 2,5-Diaminopyrimidine nucleoside triphosphate. Reaction R05046 (Dd586_2340), as in step 2 of reaction sequence 1.
3) 2,5-Diaminopyrimidine nucleoside triphosphate => 2,5-Diamino-6-(5'-triphosphoryl-3',4'-trihydroxy-2'-oxopentyl)-amino-4-oxopyrimidine. Reaction R05048 (Dd586_2340), as in step 3 of reaction sequence 1.
4) 2,5-Diamino-6-(5'-triphosphoryl-3',4'-trihydroxy-2'-oxopentyl)-amino-4-oxopyrimidine => 7,8-Dihydroneopterin 3'-triphosphate. Reaction R04639 (Dd586_2340), as in step 4 of reaction sequence 1.
5) 7,8-Dihydroneopterin 3'-triphosphate => 6-Carboxy-5,6,7,8-tetrahydropterin. 7,8-Dihydroneopterin 3'-triphosphate + H2O <=> 6-Carboxy-5,6,7,8-tetrahydropterin + Acetaldehyde + Triphosphate (R09959, EC 4.1.2.50). Catalysed by 6-pyruvoyltetrahydropterin/6-carboxytetrahydropterin synthase: Dd586_3320.
6) 6-Carboxy-5,6,7,8-tetrahydropterin => 7-Carboxy-7-carbaguanine. 6-Carboxy-5,6,7,8-tetrahydropterin <=> 7-Carboxy-7-carbaguanine + Ammonia (R10002, EC 4.3.99.3). Catalysed by 7-carboxy-7-deazaguanine synthase: Dd586_3321.
7) 7-Carboxy-7-carbaguanine => 7-Cyano-7-carbaguanine. 2 ATP + Ammonia + 7-Carboxy-7-carbaguanine <=> 2 AMP + 2 Diphosphate + 7-Cyano-7-carbaguanine (R09978, EC 6.3.4.20). Catalysed by 7-cyano-7-deazaguanine synthase: Dd586_1038.
8) 7-Cyano-7-carbaguanine => 7-Aminomethyl-7-carbaguanine. 7-Aminomethyl-7-carbaguanine + 2 NADP+ <=> 7-Cyano-7-carbaguanine + 2 NADPH + 2 H+ (R07605, EC 1.7.1.13). Catalysed by 7-cyano-7-deazaguanine reductase: Dd586_0852.

Reaction sequence 3
1) GTP => (8S)-3',8-Cyclo-7,8-dihydroguanosine 5'-triphosphate. GTP + S-Adenosyl-L-methionine + Reduced acceptor <=> (8S)-3',8-Cyclo-7,8-dihydroguanosine 5'-triphosphate + 5'-Deoxyadenosine + L-Methionine + Acceptor (R09394, EC 4.1.99.22). Catalysed by GTP 3',8-cyclase: Dd586_2473.
2) (8S)-3',8-Cyclo-7,8-dihydroguanosine 5'-triphosphate => Precursor Z. (8S)-3',8-Cyclo-7,8-dihydroguanosine 5'-triphosphate + H2O <=> Precursor Z + Diphosphate (R11372, EC 4.6.1.17). Catalysed by cyclic pyranopterin monophosphate synthase: Dd586_2471.
3) Precursor Z => Molybdopterin. Precursor Z + 2 Thiocarboxy-[sulfur-carrier protein] <=> Molybdopterin + 2 Sulfur-carrier protein (R09395, EC 2.8.1.12). Catalysed by molybdopterin synthase catalytic subunit: Dd586_2469.
4) Molybdopterin => Adenylated molybdopterin. ATP + Molybdopterin <=> Diphosphate + Adenylated molybdopterin (R09726, EC 2.7.7.75). Catalysed by molybdopterin adenylyltransferase: Dd586_2472; molybdopterin adenylyltransferase: Dd586_3597.
5) Adenylated molybdopterin => Molybdoenzyme molybdenum cofactor. Adenylated molybdopterin + Molybdate <=> Molybdoenzyme molybdenum cofactor + AMP + H2O (R09735, EC 2.10.1.1). Catalysed by molybdopterin molybdotransferase: Dd586_2498.

Further reactions
  GTP => 2,5-Diamino-6-(5-phospho-D-ribosylamino)pyrimidin-4(3H)-one. GTP + 4 H2O <=> Formate + 2,5-Diamino-6-(5-phospho-D-ribosylamino)pyrimidin-4(3H)-one + 2 Orthophosphate (R00425, EC 3.5.4.25). Catalysed by GTP cyclohydrolase II: Dd586_1683.
  7,8-Dihydroneopterin 3'-triphosphate => 6-Pyruvoyltetrahydropterin. 7,8-Dihydroneopterin 3'-triphosphate <=> 6-Pyruvoyltetrahydropterin + Triphosphate (R04286, EC 4.2.3.12). Catalysed by 6-pyruvoyltetrahydropterin/6-carboxytetrahydropterin synthase: Dd586_3320.
  7,8-Dihydroneopterin => 7,8-Dihydroxanthopterin. 7,8-Dihydroneopterin + Oxygen <=> 7,8-Dihydroxanthopterin + Formate + Glycolaldehyde (R11037, EC 1.13.11.81). Catalysed by 7,8-dihydroneopterin aldolase/epimerase/oxygenase: Dd586_3349.
  7,8-Dihydroneopterin <=> 7,8-Dihydromonapterin (R11073, EC 5.1.99.8). Catalysed by 7,8-dihydroneopterin aldolase/epimerase/oxygenase: Dd586_3349.
  Dihydrofolate <=> Folate. Dihydrofolate + NAD+ <=> Folate + NADH + H+ (R02235, EC 1.5.1.3). Catalysed by dihydrofolate reductase: Dd586_3577.
  Folate => Tetrahydrofolate. Tetrahydrofolate + 2 NAD+ <=> Folate + 2 NADH + 2 H+ (R00937, EC 1.5.1.3). Catalysed by dihydrofolate reductase: Dd586_3577.
  Tetrahydrofolate <=> THF-L-glutamate. ATP + Tetrahydrofolate + L-Glutamate <=> ADP + Orthophosphate + THF-L-glutamate (R00942, EC 6.3.2.17). Catalysed by dihydrofolate synthase / folylpolyglutamate synthase: Dd586_2770.
  Folate => Tetrahydrofolate. Tetrahydrofolate + 2 NADP+ <=> Folate + 2 NADPH + 2 H+ (R00940, EC 1.5.1.3). Catalysed by dihydrofolate reductase: Dd586_3577.
  Dihydrofolate <=> Folate. Dihydrofolate + NADP+ <=> Folate + NADPH + H+ (R02236, EC 1.5.1.3). Catalysed by dihydrofolate reductase: Dd586_3577.
  7,8-Dihydrobiopterin => Tetrahydrobiopterin. Tetrahydrobiopterin + NADP+ <=> 7,8-Dihydrobiopterin + NADPH + H+ (R11765, EC 1.5.1.3). Catalysed by dihydrofolate reductase: Dd586_3577.
  Molybdoenzyme molybdenum cofactor => Guanylyl molybdenum cofactor. Molybdoenzyme molybdenum cofactor + GTP <=> Guanylyl molybdenum cofactor + Diphosphate (R11581, EC 2.7.7.77). Catalysed by molybdenum cofactor guanylyltransferase: Dd586_4137.
  Chorismate => 4-Amino-4-deoxychorismate. Chorismate + L-Glutamine <=> 4-Amino-4-deoxychorismate + L-Glutamate (R01716, EC 2.6.1.85). Catalysed by para-aminobenzoate synthetase component II: Dd586_3768; para-aminobenzoate synthetase component I: Dd586_1978.
  4-Amino-4-deoxychorismate => 4-Aminobenzoate. 4-Amino-4-deoxychorismate <=> 4-Aminobenzoate + Pyruvate (R05553, EC 4.1.3.38). Catalysed by 4-amino-4-deoxychorismate lyase: Dd586_1589.
  THF-polyglutamate <=> THF-polyglutamate. ATP + THF-polyglutamate(n) + L-Glutamate <=> ADP + Orthophosphate + THF-polyglutamate(n+1) (R04241, EC 6.3.2.17). Catalysed by dihydrofolate synthase / folylpolyglutamate synthase: Dd586_2770.

The pathway described above: Folate biosynthesis - Dickeya parazeae
KEGG pathway ddc00790
Class: Metabolism > Metabolism of cofactors and vitamins

Modules complete in this genome
  Tetrahydrofolate biosynthesis, GTP => THF (M00126)
  Molybdenum cofactor biosynthesis, GTP => molybdenum cofactor (M00880)
  PreQ1 biosynthesis, GTP => 7-Aminomethyl-7-deazaguanine (M00988)
